Pathway: Alanine, aspartate and glutamate metabolism - Corynebacterium hesseae
KEGG pathway ches00250
Organism: Corynebacterium hesseae (Prokaryotes > Bacteria > Actinomycetota > Corynebacterium)
The steps and any description are KEGG's general ones. This genome's genes are matched to them by orthology.
Only part of this genome's gene assignments is listed here.
Class: Metabolism > Amino acid metabolism

[Reactions]
- 4-Aminobutanoate <=> Succinate semialdehyde. 4-Aminobutanoate + 2-Oxoglutarate <=> Succinate semialdehyde + L-Glutamate (R01648, EC 2.6.1.19). Catalysed by 4-aminobutyrate aminotransferase / (S)-3-amino-2-methylpropionate transaminase / 5-aminovalerate transaminase: gabT (R3O64_03240), gabT (R3O64_03255).
- L-Glutamate <=> Ammonia + 2-Oxoglutarate. L-Glutamate + NADP+ + H2O <=> 2-Oxoglutarate + Ammonia + NADPH + H+ (R00248, EC 1.4.1.4). Catalysed by glutamate dehydrogenase (NADP+): gdhA (R3O64_08340).
- L-Glutamine => Ammonia + L-Glutamate. L-Glutamine + H2O <=> L-Glutamate + Ammonia (R00256, EC 3.5.1.2, 6.3.5.5). Catalysed by carbamoyl-phosphate synthase large subunit: carB (R3O64_06140); carbamoyl-phosphate synthase small subunit: carA (R3O64_06135); phosphoribosylformylglycinamidine synthase subunit PurQ / glutaminase: purQ (R3O64_10895).
- L-Glutamine => Carbamoyl phosphate. 2 ATP + L-Glutamine + HCO3- + H2O <=> 2 ADP + Orthophosphate + L-Glutamate + Carbamoyl phosphate (R00575, EC 6.3.5.5). Catalysed by carbamoyl-phosphate synthase large subunit: carB; carbamoyl-phosphate synthase small subunit: carA.
- L-Glutamine => D-Glucosamine 6-phosphate. L-Glutamine + D-Fructose 6-phosphate <=> L-Glutamate + D-Glucosamine 6-phosphate (R00768, EC 2.6.1.16). Catalysed by glutamine---fructose-6-phosphate transaminase (isomerizing): glmS (R3O64_02225).
- L-Glutamine => 5-Phosphoribosylamine. 5-Phosphoribosylamine + Diphosphate + L-Glutamate <=> L-Glutamine + 5-Phospho-alpha-D-ribose 1-diphosphate + H2O (R01072, EC 2.4.2.14). Catalysed by amidophosphoribosyltransferase: purF (R3O64_10835).
- Pyruvate => L-Alanine. L-Alanine + NAD+ + H2O <=> Pyruvate + Ammonia + NADH + H+ (R00396, EC 1.4.1.1). Catalysed by alanine dehydrogenase: ald (R3O64_10240).
- L-Aspartate => Fumarate. L-Aspartate <=> Fumarate + Ammonia (R00490, EC 4.3.1.1). Catalysed by aspartate ammonia-lyase: aspA (R3O64_06515).
- L-Aspartate <=> L-Asparagine. ATP + L-Aspartate + L-Glutamine + H2O <=> AMP + Diphosphate + L-Asparagine + L-Glutamate (R00578, EC 6.3.5.4). Catalysed by asparagine synthase (glutamine-hydrolysing): asnB (R3O64_08820).
- N6-(1,2-Dicarboxyethyl)-AMP => Fumarate. N6-(1,2-Dicarboxyethyl)-AMP <=> Fumarate + AMP (R01083, EC 4.3.2.2). Catalysed by adenylosuccinate lyase: purB (R3O64_10935).
- N-(L-Arginino)succinate => Fumarate. N-(L-Arginino)succinate <=> Fumarate + L-Arginine (R01086, EC 4.3.2.1). Catalysed by argininosuccinate lyase: argH (R3O64_07010).
